Organism: Sus scrofa

Receptors in cell-cell communication lists:
RTN4R: listed by ConnectomeDB2025; inferred from the human pair; PMID 12160746, 15673660
RTN4RL2: listed by ConnectomeDB2025; inferred from the human pair; PMID 15673660

Ligand: MAG